Pathway: RNA degradation - Micrococcus yunnanensis
KEGG pathway myu03018
Organism: Micrococcus yunnanensis (Prokaryotes > Bacteria > Actinomycetota > Micrococcus)
The steps and any description are KEGG's general ones. This genome's genes are matched to them by orthology.
Only part of this genome's gene assignments is listed here.
Class: Genetic Information Processing > Folding, sorting and degradation

Genes:
* M8233_03285: polyribonucleotide nucleotidyltransferase [K00962; EC 2.7.7.8]
* M8233_11175: CCA tRNA nucleotidyltransferase [K00970; EC 2.7.7.19]
* eno (M8233_02260): phosphopyruvate hydratase [K01689; EC 4.2.1.11]
* rho (M8233_03755): transcription termination factor Rho [K03628]
* M8233_01530: RecQ family ATP-dependent DNA helicase [K03654; EC 5.6.2.4]
* dnaK (M8233_08940): molecular chaperone DnaK [K04043]
* groL (M8233_01810): chaperonin GroEL [K04077; EC 5.6.1.7]
* groL (M8233_07895): chaperonin GroEL [K04077; EC 5.6.1.7]
* M8233_08400: DEAD\/DEAH box helicase [K05592; EC 5.6.2.7]
* M8233_04715: Rne\/Rng family ribonuclease [K08300; EC 3.1.26.12]
* ppk2 (M8233_04400): polyphosphate kinase 2 [K22468; EC 2.7.4.34]
